MapMan bin: Chromatin organisation > DNA methylation > RNA-directed DNA methylation (RdDM) pathway > RDR2-polymerase accessory protein (CLSY1/2)
Species: Chenopodium quinoa
Database: MapMan bin assignment (MapMan store resource 546)
Identifier: 12.5.1.9
Parent bin: Chromatin organisation > DNA methylation > RNA-directed DNA methylation (RdDM) pathway

Genes assigned to this bin (2):
- aur62012311-ra
- aur62022951-ra
